# Methane metabolism - Bipolaris oryzae
KEGG pathway bor00680
Organism: Bipolaris oryzae (Eukaryotes > Fungi > Ascomycetes > Dothideomycetes)
Projected from a reference pathway through KEGG orthologs, so not all of it need apply to this organism.
Class: Metabolism > Energy metabolism

Methane is metabolized principally by methanotrophs and methanogens in the global carbon cycle. Methanotrophs consume methane as the only source of carbon, while methanogens produce methane as a metabolic byproduct. Methylotrophs, which are microorganisms that can obtain energy for growth by oxidizing one-carbon compounds, such as methanol and methane, are situated between methanotrophs and methanogens. Methanogens can obtain energy for growth by converting a limited number of substrates to methane under anaerobic conditions. Three types of methanogenic pathways are known: CO2 to methane, methanol to methane, and acetate to methane. Methanogens use 2-mercaptoethanesulfonate (CoM; coenzyme M) as the terminal methyl carrier in methanogenesis and have four enzymes for CoM biosynthesis. Coenzyme B-Coenzyme M heterodisulfide reductase (Hdr), requiring for the final reaction steps of methanogenic pathway, is divided into two types: cytoplasmic HdrABC in most methanogens and membrane-bound HdrED in Methanosarcina species. In methanotrophs and methyltrophs methane is oxidized to form formaldehyde, which is at the diverging point for further oxidation to CO2 for energy source and assimilation for biosynthesis. There are three pathways that convert formaldehyde to C2 or C3 compounds: serine pathway, ribulose monophosphate pathway, and xylulose monophosphate pathway. The first two pathways are found in prokaryotes and the third is found in yeast. As a special case of methylotrophs, various amines can be used as carbon sources in trimethylamine metabolism.

[Formaldehyde assimilation, xylulose monophosphate pathway (module M00344, complete in this genome)]
Step 1: Formaldehyde => Glycerone. D-Xylulose 5-phosphate + Formaldehyde <=> D-Glyceraldehyde 3-phosphate + Glycerone (R01440, EC 2.2.1.3). Catalysed by dihydroxyacetone synthase: COCMIDRAFT_102603.
Step 2: Glycerone => Glycerone phosphate. ATP + Glycerone <=> ADP + Glycerone phosphate (R01011, EC 2.7.1.29). Catalysed by triose/dihydroxyacetone kinase / FAD-AMP lyase (cyclizing): COCMIDRAFT_33722, COCMIDRAFT_3711.
Step 3: Glycerone phosphate <=> D-Fructose 1,6-bisphosphate. D-Fructose 1,6-bisphosphate <=> Glycerone phosphate + D-Glyceraldehyde 3-phosphate (R01068, EC 4.1.2.13). Catalysed by fructose-bisphosphate aldolase, class II: COCMIDRAFT_3912, COCMIDRAFT_94048, COCMIDRAFT_99553.
Step 4: D-Fructose 1,6-bisphosphate => D-Fructose 6-phosphate. D-Fructose 1,6-bisphosphate + H2O <=> D-Fructose 6-phosphate + Orthophosphate (R00762, EC 3.1.3.11). Catalysed by fructose-1,6-bisphosphatase I: COCMIDRAFT_85278.

[Serine biosynthesis, glycerate-3P => serine (module M00020, complete in this genome)]
Step 1: 3-Phospho-D-glycerate => 3-Phosphonooxypyruvate. 3-Phospho-D-glycerate + NAD+ <=> 3-Phosphonooxypyruvate + NADH + H+ (R01513, EC 1.1.1.95). Catalysed by D-3-phosphoglycerate dehydrogenase / 2-oxoglutarate reductase: COCMIDRAFT_23723, COCMIDRAFT_90804.
Step 2: 3-Phosphonooxypyruvate => O-Phospho-L-serine. O-Phospho-L-serine + 2-Oxoglutarate <=> 3-Phosphonooxypyruvate + L-Glutamate (R04173, EC 2.6.1.52). Catalysed by phosphoserine aminotransferase: COCMIDRAFT_85840.
Step 3: O-Phospho-L-serine => L-Serine. O-Phospho-L-serine + H2O <=> L-Serine + Orthophosphate (R00582, EC 3.1.3.3). Catalysed by phosphoserine phosphatase: COCMIDRAFT_30667.

[Further reactions]
Glycine => L-Serine. 5,10-Methylenetetrahydrofolate + Glycine + H2O <=> Tetrahydrofolate + L-Serine (R00945, EC 2.1.2.1). Catalysed by glycine hydroxymethyltransferase: COCMIDRAFT_21258, COCMIDRAFT_36019.
L-Serine => Hydroxypyruvate. L-Serine + Glyoxylate <=> Hydroxypyruvate + Glycine (R00588, EC 2.6.1.45). Catalysed by alanine-glyoxylate transaminase / serine-glyoxylate transaminase / serine-pyruvate transaminase: COCMIDRAFT_101897.
2-Phospho-D-glycerate <=> Phosphoenolpyruvate. 2-Phospho-D-glycerate <=> Phosphoenolpyruvate + H2O (R00658, EC 4.2.1.11). Catalysed by enolase 1/2/3: COCMIDRAFT_104101.
Acetate <=> Acetyl phosphate. ATP + Acetate <=> ADP + Acetyl phosphate (R00315, EC 2.7.2.1). Catalysed by acetate kinase: COCMIDRAFT_34393.
Acetate <=> Acetyl-CoA. ATP + Acetate + CoA <=> AMP + Diphosphate + Acetyl-CoA (R00235, EC 6.2.1.1). Catalysed by acetyl-CoA synthetase: COCMIDRAFT_32303.
D-Fructose 6-phosphate => D-Fructose 1,6-bisphosphate. ATP + D-Fructose 6-phosphate <=> ADP + D-Fructose 1,6-bisphosphate (R00756, EC 2.7.1.11). Catalysed by 6-phosphofructokinase 1: COCMIDRAFT_32384.
L-Serine => 5,10-Methylenetetrahydromethanopterin. L-Serine + 5,6,7,8-Tetrahydromethanopterin <=> 5,10-Methylenetetrahydromethanopterin + Glycine + H2O (R09099, EC 2.1.2.1). Catalysed by glycine hydroxymethyltransferase: COCMIDRAFT_21258, COCMIDRAFT_36019.
2-Phospho-D-glycerate <=> 3-Phospho-D-glycerate (R01518, EC 5.4.2.12). Catalysed by 2,3-bisphosphoglycerate-independent phosphoglycerate mutase: COCMIDRAFT_34121.
Formate => CO2. Formate + NAD+ <=> H+ + CO2 + NADH (R00519, EC 1.17.1.9). Catalysed by formate dehydrogenase: COCMIDRAFT_2209.
Formaldehyde <=> S-(Hydroxymethyl)glutathione. Glutathione + Formaldehyde <=> S-(Hydroxymethyl)glutathione (R06982, EC 4.4.1.22). Catalysed by S-(hydroxymethyl)glutathione synthase: COCMIDRAFT_86974.
S-(Hydroxymethyl)glutathione => S-Formylglutathione. S-(Hydroxymethyl)glutathione + NAD+ <=> S-Formylglutathione + NADH + H+ (R06983, EC 1.1.1.284). Catalysed by S-(hydroxymethyl)glutathione dehydrogenase / alcohol dehydrogenase: COCMIDRAFT_100745.
S-Formylglutathione => Formate. S-Formylglutathione + H2O <=> Formate + Glutathione (R00527, EC 3.1.2.12). Catalysed by S-formylglutathione hydrolase: COCMIDRAFT_93730.
Methanol => Formaldehyde. Methanol + Oxygen <=> Formaldehyde + Hydrogen peroxide (R00608, EC 1.1.3.13). Catalysed by alcohol oxidase: COCMIDRAFT_33906, COCMIDRAFT_9949.

[Compounds on the reference map, across all species]
CO2; Pyruvate; Acetyl-CoA; Acetate; Oxaloacetate; Glycine; Glyoxylate; Formate; L-Serine; Formaldehyde; Phosphoenolpyruvate; L-Tyrosine; D-Fructose 6-phosphate; Tetrahydrofolate; Glycerone phosphate; D-Glyceraldehyde 3-phosphate; Methanol; 5,10-Methylenetetrahydrofolate; (S)-Malate; Hydroxypyruvate; Glycerone; 3-Phospho-D-glycerate; D-Ribulose 5-phosphate; Methylamine; Acetyl phosphate; D-Xylulose 5-phosphate; CO; D-Glycerate; 2-Oxoadipate; D-Fructose 1,6-bisphosphate; Tyramine; Dimethylamine; Trimethylamine; Sulfoacetaldehyde; 2-Phospho-D-glycerate; Methanofuran; Coenzyme F420; Formylmethanofuran; O-Phospho-L-serine; S-Formylglutathione; N-Methyl-L-glutamate; Reduced coenzyme F420; Trimethylamine N-oxide; 5,6,7,8-Tetrahydromethanopterin; 5-Formyl-5,6,7,8-tetrahydromethanopterin; Methane; 3-Phosphonooxypyruvate; Coenzyme M; 2-(Methylthio)ethanesulfonate; 5,10-Methenyltetrahydromethanopterin; L-Malyl-CoA; 5,10-Methylenetetrahydromethanopterin; 5-Methyl-5,6,7,8-tetrahydromethanopterin; Coenzyme B; 5-Amino-6-(1-D-ribitylamino)uracil; Coenzyme M 7-mercaptoheptanoylthreonine-phosphate heterodisulfide; 3-Sulfopyruvate; D-arabino-Hex-3-ulose 6-phosphate; (2R)-O-Phospho-3-sulfolactate; (2R)-3-Sulfolactate; S-(Hydroxymethyl)glutathione; (R)-(Homo)2-citrate; 2-Oxopimelate; 2-Oxosuberate; 7-Oxoheptanoic acid; 7-Mercaptoheptanoic acid; 7-Mercaptoheptanoylthreonine; (-)-threo-Iso(homo)2-citrate; (R)-(Homo)3-citrate; (-)-threo-Iso(homo)3-citrate; 5-Methyl-H4SPT; Tetrahydrosarcinapterin; Coenzyme F420-3; Coenzyme F420-1; Coenzyme F420-0; 7,8-Didemethyl-8-hydroxy-5-deazariboflavin; (2S)-Lactyl-2-diphospho-5'-guanosine; (2S)-2-Phospholactate; cis-(Homo)2-aconitate; cis-(Homo)3-aconitate; gamma-Glutamyltyramine; (5-Formylfuran-3-yl)methyl phosphate; [5-(Aminomethyl)furan-3-yl]methyl phosphate; [5-(Aminomethyl)furan-3-yl]methyl diphosphate; (4-{4-[2-(gamma-L-Glutamylamino)ethyl]phenoxymethyl}furan-2-yl)methanamine; 5-Amino-5-(4-hydroxybenzyl)-6-(D-ribitylimino)-5,6-dihydrouracil; Dehydro coenzyme F420-0; Enolpyruvoyl-2-diphospho-5'-guanosine

[Modules complete in this genome]
Serine biosynthesis, glycerate-3P => serine (M00020)
Formaldehyde assimilation, xylulose monophosphate pathway (M00344)

[Related pathways]
Glycolysis / Gluconeogenesis; Pentose phosphate pathway; Glycine, serine and threonine metabolism; Lysine biosynthesis; Glyoxylate and dicarboxylate metabolism; Riboflavin metabolism; Folate biosynthesis; Nitrogen metabolism; Sulfur metabolism
